Organism: Promineifilum breve (SeqCode). Proteins placed by automatic annotation (unreviewed entries).

Member: glycine hydroxymethyltransferase (EC 2.1.2.1). Genes: glyA (CFX0092_A2229, A0A170PH42)
  (6R)-5,10-methylene-5,6,7,8-tetrahydrofolate + glycine + H2O = (6S)-5,6,7,8-tetrahydrofolate + L-serine [RHEA:15481]
Member: formate--tetrahydrofolate ligase (EC 6.3.4.3). Genes: fhs (CFX0092_A0468, A0A160T001)
  (6S)-5,6,7,8-tetrahydrofolate + formate + ATP = (6R)-10-formyltetrahydrofolate + ADP + phosphate [RHEA:20221]
Member: methylenetetrahydrofolate dehydrogenase (NADP(+)) (EC 1.5.1.5); methenyltetrahydrofolate cyclohydrolase (EC 3.5.4.9). Genes: folD (CFX0092_A3613, A0A160T559)
  (6R)-5,10-methylene-5,6,7,8-tetrahydrofolate + NADP(+) = (6R)-5,10-methenyltetrahydrofolate + NADPH [RHEA:22812]
  (6R)-5,10-methenyltetrahydrofolate + H2O = (6R)-10-formyltetrahydrofolate + H(+) [RHEA:23700]
Other members. Genes: CFX0092_A0168 (A0A160SZB0)

Pathway: tetrahydrofolate interconversion (one-carbon metabolism) in Promineifilum breve (SeqCode).
